eciYali_batch (ecModels, model): Glycine, serine and threonine metabolism
Organism: Yarrowia lipolytica CLIB122
65 reactions and 33 genes.

1. 4-hydroxy-L-threonine synthase (No1)
   H2O + 4-(phosphonooxy)-L-threonine + 7.9365e-05 prot_Q6C0N3 -> phosphate + 4-hydroxy-L-threonine  (cytoplasm)
   Genes: YALI0F23221g

2. aspartate kinase (No1)
   ATP + L-aspartate + 1.2237e-06 prot_Q6C9F1 -> 4-phospho-L-aspartate + ADP  (cytoplasm)
   Genes: YALI0D11704g

3. aspartate-semialdehyde dehydrogenase (No1)
   4-phospho-L-aspartate + H+ + NADPH + 0.0023148 prot_Q6C968 -> L-aspartate 4-semialdehyde + NADP(+) + phosphate  (cytoplasm)
   Genes: YALI0D13596g

4. homoserine dehydrogenase (NADH) (No1)
   H+ + L-aspartate 4-semialdehyde + NADH + 1.2302e-05 prot_Q6CAP2 -> L-homoserine + NAD  (cytoplasm)
   Genes: YALI0D01089g

5. homoserine kinase (No1)
   ATP + L-homoserine + 6.8083e-06 prot_Q6C1T8 -> ADP + H+ + O-phospho-L-homoserine  (cytoplasm)
   Genes: YALI0F13453g

6. threonine synthase (No1)
   H2O + O-phospho-L-homoserine + 6.8083e-08 prot_Q6C0N3 -> L-threonine + phosphate  (cytoplasm)
   Genes: YALI0F23221g

7. L-threonine deaminase (No1)
   L-threonine + 2.6455e-05 prot_Q6C6D8 -> 2-oxobutanoate + ammonium  (cytoplasm)
   Genes: YALI0E10307g

8. threonine aldolase (No1)
   L-threonine + 6.4599e-06 prot_Q6CG81 -> acetaldehyde + L-glycine  (cytoplasm)
   Genes: YALI0A21417g

9. glycine hydroxymethyltransferase (reversible) (arm)
   5,10-methylenetetrahydrofolate + H2O + L-glycine -> pmet_y000502_REV  (cytoplasm)
   Genes: YALI0D22484g or YALI0E16346g

10. glycine hydroxymethyltransferase (reversible) (No1)
   1.7581e-05 prot_Q6C859 + pmet_y000502_REV -> L-serine + THF  (cytoplasm)
   Genes: YALI0D22484g

11. serine racemase, EC 5.1.1.18
   L-serine -> D-serine  (cytoplasm)
   Genes: YALI0B19360g
   Note: Reaction included from KEGG

12. serine racemase (reversible), EC 5.1.1.18
   D-serine -> L-serine  (cytoplasm)
   Genes: YALI0B19360g
   Note: Reaction included from KEGG

13. cystathionine beta-synthase (No1)
   L-homocysteine + L-serine + 1.292e-05 prot_Q6C6J2 -> H2O + L-cystathionine  (cytoplasm)
   Genes: YALI0E09108g

14. cystathionine g-lyase (arm)
   H2O + L-cystathionine -> pmet_y000310  (cytoplasm)
   Genes: YALI0D00605g or YALI0F05874g

15. cystathionine g-lyase (No1)
   0.00030525 prot_Q6CAR4 + pmet_y000310 -> 2-oxobutanoate + ammonium + L-cysteine  (cytoplasm)
   Genes: YALI0D00605g

16. O-succinylhomoserine lyase (L-cysteine) (arm)
   L-cysteine + O-succinyl-L-homoserine -> pmet_y000815  (cytoplasm)
   Genes: YALI0D00605g or YALI0F05874g

17. O-succinylhomoserine lyase (L-cysteine) (No1)
   0.00021872 prot_Q6CAR4 + pmet_y000815 -> H+ + L-cystathionine + succinate  (cytoplasm)
   Genes: YALI0D00605g

18. O-succinylhomoserine lyase (L-cysteine) (reversible) (arm)
   H+ + L-cystathionine + succinate -> pmet_y000815_REV  (cytoplasm)
   Genes: YALI0D00605g or YALI0F05874g

19. O-succinylhomoserine lyase (L-cysteine) (reversible) (No1)
   0.00030525 prot_Q6CAR4 + pmet_y000815_REV -> L-cysteine + O-succinyl-L-homoserine  (cytoplasm)
   Genes: YALI0D00605g

20. O-succinylhomoserine lyase (L-cysteine) (reversible) (No2)
   0.00015347 prot_Q6C2Q9 + pmet_y000815_REV -> L-cysteine + O-succinyl-L-homoserine  (cytoplasm)
   Genes: YALI0F05874g

21. O-succinylhomoserine lyase (L-cysteine) (No2)
   0.0018519 prot_Q6C2Q9 + pmet_y000815 -> H+ + L-cystathionine + succinate  (cytoplasm)
   Genes: YALI0F05874g

22. cystathionine g-lyase (No2)
   pmet_y000310 + 0.00015347 prot_Q6C2Q9 -> 2-oxobutanoate + ammonium + L-cysteine  (cytoplasm)
   Genes: YALI0F05874g

23. glycine hydroxymethyltransferase (arm)
   L-serine + THF -> pmet_y000502  (cytoplasm)
   Genes: YALI0D22484g or YALI0E16346g

24. glycine hydroxymethyltransferase (No1)
   pmet_y000502 + 1.8519e-05 prot_Q6C859 -> 5,10-methylenetetrahydrofolate + H2O + L-glycine  (cytoplasm)
   Genes: YALI0D22484g

25. L-Serine:glyoxylate aminotransferase (reversible) (No1)
   L-glycine + hydroxypyruvate + 2.1204e-06 prot_Q6C5N1 -> glyoxylate + L-serine  (cytoplasm)
   Genes: YALI0E16643g

26. alanine glyoxylate aminotransferase (No1)
   glyoxylate + L-alanine + 2.1204e-06 prot_Q6C5N1 -> L-glycine + pyruvate  (cytoplasm)
   Genes: YALI0E16643g

27. L-Serine:pyruvate aminotransferase (No1)
   L-serine + pyruvate + 1.4015e-05 prot_Q6C5N1 -> L-alanine + hydroxypyruvate  (cytoplasm)
   Genes: YALI0E16643g

28. L-Serine:pyruvate aminotransferase (reversible) (No1)
   L-alanine + hydroxypyruvate + 2.1204e-06 prot_Q6C5N1 -> L-serine + pyruvate  (cytoplasm)
   Genes: YALI0E16643g

29. L-serine deaminase (No1)
   L-serine + 6.9444e-05 prot_Q6C6D8 -> ammonium + pyruvate  (cytoplasm)
   Genes: YALI0E10307g

30. L-serine dehydrogenase (No1)
   L-serine + NADP(+) + 2.5253e-05 prot_Q6CCQ8 -> H+ + L-alpha-formylglycine + NADPH  (cytoplasm)
   Genes: YALI0C07414g

31. tryptophan synthase (indoleglycerol phosphate) (No1)
   1-C-(indol-3-yl)glycerol 3-phosphate + L-serine + 0.012456 prot_Q6C0G7 -> glyceraldehyde 3-phosphate + H2O + L-tryptophan  (cytoplasm)
   Genes: YALI0F24893g

32. L-Serine:glyoxylate aminotransferase (No1)
   glyoxylate + L-serine + 2.4582e-06 prot_Q6C5N1 -> L-glycine + hydroxypyruvate  (cytoplasm)
   Genes: YALI0E16643g

33. glycine hydroxymethyltransferase (No2)
   pmet_y000502 + 1.8519e-05 prot_Q6C5P5 -> 5,10-methylenetetrahydrofolate + H2O + L-glycine  (cytoplasm)
   Genes: YALI0E16346g

34. glycine hydroxymethyltransferase (reversible) (No2)
   1.7581e-05 prot_Q6C5P5 + pmet_y000502_REV -> L-serine + THF  (cytoplasm)
   Genes: YALI0E16346g

35. homoserine dehydrogenase (NADP) (No1)
   H+ + L-aspartate 4-semialdehyde + NADPH + 1.2302e-05 prot_Q6CAP2 -> L-homoserine + NADP(+)  (cytoplasm)
   Genes: YALI0D01089g

36. L-allo-threonine dehydrogenase (No1)
   L-allothreonine + NADP(+) + 5.2609e-06 prot_Q6CCQ8 -> H+ + L-2-amino-3-oxobutanoate + NADPH  (cytoplasm)
   Genes: YALI0C07414g

37. L-allo-threonine dehydrogenase (reversible) (No1)
   H+ + L-2-amino-3-oxobutanoate + NADPH + 5.2609e-06 prot_Q6CCQ8 -> L-allothreonine + NADP(+)  (cytoplasm)
   Genes: YALI0C07414g

38. L-allo-threonine aldolase (No1)
   L-allothreonine + 6.4599e-06 prot_Q6CG81 -> acetaldehyde + L-glycine  (cytoplasm)
   Genes: YALI0A21417g

39. L-threonine deaminase (No1)
   L-threonine [mitochondrion] + 9.6787e-07 prot_Q6CAI4 [cytoplasm] -> 2-oxobutanoate [mitochondrion] + ammonium [mitochondrion]
   Genes: YALI0D02497g

40. pyruvate dehydrogenase (No1)
   coenzyme A [mitochondrion] + NAD [mitochondrion] + pyruvate [mitochondrion] + 3.9739e-06 prot_Q6C8C6 [cytoplasm] + 3.9739e-06 prot_Q6C0Y7 [cytoplasm] + 3.9739e-06 prot_Q6C4G4 [cytoplasm] + 3.9739e-06 prot_Q6C812 [cytoplasm] + 3.9739e-06 prot_Q6CF67 [cytoplasm] -> acetyl-CoA [mitochondrion] + carbon dioxide [mitochondrion] + NADH [mitochondrion]
   Genes: YALI0E27005g and YALI0F20702g and YALI0D20768g and YALI0B09845g and YALI0D23683g

41. tetrahydrofolate aminomethyltransferase (No1)
   5,10-methenyl-THF [mitochondrion] + H2O [mitochondrion] + 3.0899e-07 prot_Q6C340 [cytoplasm] + 3.0899e-07 prot_Q6C7J7 [cytoplasm] + 3.0899e-07 prot_Q6C8C6 [cytoplasm] + 3.0899e-07 prot_Q6CHE0 [cytoplasm] -> 5-formyltetrahydrofolic acid [mitochondrion] + H+ [mitochondrion]
   Genes: YALI0E00242g and YALI0F02849g and YALI0D20768g and YALI0A09856g

42. sedoheptulose bisphosphatase (No1)
   sedoheptulose 1,7-bisphosphate + 6.4004e-07 prot_Q6C9Q2 -> phosphate + sedoheptulose 7-phosphate  (cytoplasm)
   Genes: YALI0D09229g

43. 5-aminolevulinate synthase (No1)
   H+ [mitochondrion] + L-glycine [mitochondrion] + succinyl-CoA [mitochondrion] + 0.00042215 prot_Q6CCW0 [cytoplasm] -> 5-aminolevulinate [mitochondrion] + carbon dioxide [mitochondrion] + coenzyme A [mitochondrion]
   Genes: YALI0C06083g

44. diphosphoglyceromutase (No1)
   1,3-bisphospho-D-glycerate + 5.2411e-07 prot_Q6CFX7 -> 2,3-bisphospho-D-glyceric acid + H+  (cytoplasm)
   Genes: YALI0B02728g

45. diphosphoglyceromutase (reversible) (No1)
   2,3-bisphospho-D-glyceric acid + H+ + 5.2411e-07 prot_Q6CFX7 -> 1,3-bisphospho-D-glycerate  (cytoplasm)
   Genes: YALI0B02728g

46. glycine cleavage system (No1)
   L-glycine [mitochondrion] + NAD [mitochondrion] + THF [mitochondrion] + 3.0899e-07 prot_Q6C340 [cytoplasm] + 3.0899e-07 prot_Q6C7J7 [cytoplasm] + 3.0899e-07 prot_Q6C8C6 [cytoplasm] + 3.0899e-07 prot_Q6CHE0 [cytoplasm] -> 5,10-methylenetetrahydrofolate [mitochondrion] + ammonium [mitochondrion] + carbon dioxide [mitochondrion] + NADH [mitochondrion]
   Genes: YALI0E00242g and YALI0F02849g and YALI0D20768g and YALI0A09856g

47. glycine hydroxymethyltransferase (reversible) (arm)
   5,10-methylenetetrahydrofolate + H2O + L-glycine -> pmet_y000503_REV  (mitochondrion)
   Genes: YALI0D22484g or YALI0E16346g

48. glycine hydroxymethyltransferase (reversible) (No1)
   1.7581e-05 prot_Q6C859 [cytoplasm] + pmet_y000503_REV [mitochondrion] -> L-serine [mitochondrion] + THF [mitochondrion]
   Genes: YALI0D22484g

49. glycine hydroxymethyltransferase (arm)
   L-serine + THF -> pmet_y000503  (mitochondrion)
   Genes: YALI0D22484g or YALI0E16346g

50. glycine hydroxymethyltransferase (No1)
   1.8519e-05 prot_Q6C859 [cytoplasm] + pmet_y000503 [mitochondrion] -> 5,10-methylenetetrahydrofolate [mitochondrion] + H2O [mitochondrion] + L-glycine [mitochondrion]
   Genes: YALI0D22484g

51. glycine-cleavage complex (lipoamide) (No1)
   H+ [mitochondrion] + L-glycine [mitochondrion] + lipoamide [mitochondrion] + 4.2801e-07 prot_Q6C340 [cytoplasm] + 4.2801e-07 prot_Q6C7J7 [cytoplasm] + 4.2801e-07 prot_Q6C8C6 [cytoplasm] + 4.2801e-07 prot_Q6CHE0 [cytoplasm] -> carbon dioxide [mitochondrion] + S(8)-aminomethyldihydrolipoamide [mitochondrion]
   Genes: YALI0E00242g and YALI0F02849g and YALI0D20768g and YALI0A09856g

52. glycine-cleavage system (lipoamide) (No1)
   S(8)-aminomethyldihydrolipoamide [mitochondrion] + THF [mitochondrion] + 3.0899e-07 prot_Q6C340 [cytoplasm] + 3.0899e-07 prot_Q6C7J7 [cytoplasm] + 3.0899e-07 prot_Q6C8C6 [cytoplasm] + 3.0899e-07 prot_Q6CHE0 [cytoplasm] -> 5,10-methylenetetrahydrofolate [mitochondrion] + ammonium [mitochondrion] + dihydrolipoamide [mitochondrion]
   Genes: YALI0E00242g and YALI0F02849g and YALI0D20768g and YALI0A09856g

53. glycine-cleavage complex (lipoamide) (No1)
   dihydrolipoamide [mitochondrion] + NAD [mitochondrion] + 3.0899e-07 prot_Q6C340 [cytoplasm] + 3.0899e-07 prot_Q6C7J7 [cytoplasm] + 3.0899e-07 prot_Q6C8C6 [cytoplasm] + 3.0899e-07 prot_Q6CHE0 [cytoplasm] -> H+ [mitochondrion] + lipoamide [mitochondrion] + NADH [mitochondrion]
   Genes: YALI0E00242g and YALI0F02849g and YALI0D20768g and YALI0A09856g

54. oxoglutarate dehydrogenase (lipoamide) (No1)
   2-oxoglutarate [mitochondrion] + H+ [mitochondrion] + lipoamide [mitochondrion] + 4.2801e-07 prot_Q6C8C6 [cytoplasm] + 4.2801e-07 prot_Q6C3M8 [cytoplasm] + 4.2801e-07 prot_Q6C5L8 [cytoplasm] -> carbon dioxide [mitochondrion] + S(8)-succinyldihydrolipoamide [mitochondrion]
   Genes: YALI0E16929g and YALI0D20768g and YALI0E33517g

55. oxoglutarate dehydrogenase (dihydrolipoamide S-succinyltransferase) (No1)
   coenzyme A [mitochondrion] + S(8)-succinyldihydrolipoamide [mitochondrion] + 3.0899e-07 prot_Q6C8C6 [cytoplasm] + 3.0899e-07 prot_Q6C3M8 [cytoplasm] + 3.0899e-07 prot_Q6C5L8 [cytoplasm] -> dihydrolipoamide [mitochondrion] + succinyl-CoA [mitochondrion]
   Genes: YALI0E16929g and YALI0D20768g and YALI0E33517g

56. glycine-cleavage complex (lipoylprotein) (No1)
   H+ [mitochondrion] + L-glycine [mitochondrion] + lipoylprotein [mitochondrion] + 3.0899e-07 prot_Q6C340 [cytoplasm] + 3.0899e-07 prot_Q6C7J7 [cytoplasm] + 3.0899e-07 prot_Q6C8C6 [cytoplasm] + 3.0899e-07 prot_Q6CHE0 [cytoplasm] -> carbon dioxide [mitochondrion] + S(8)-aminomethyldihydrolipoylprotein [mitochondrion]
   Genes: YALI0E00242g and YALI0F02849g and YALI0D20768g and YALI0A09856g

57. glycine-cleavage complex (lipoylprotein) (No1)
   S(8)-aminomethyldihydrolipoylprotein [mitochondrion] + THF [mitochondrion] + 3.0899e-07 prot_Q6C340 [cytoplasm] + 3.0899e-07 prot_Q6C7J7 [cytoplasm] + 3.0899e-07 prot_Q6C8C6 [cytoplasm] + 3.0899e-07 prot_Q6CHE0 [cytoplasm] -> 5,10-methylenetetrahydrofolate [mitochondrion] + ammonium [mitochondrion] + dihydrolipoylprotein [mitochondrion]
   Genes: YALI0E00242g and YALI0F02849g and YALI0D20768g and YALI0A09856g

58. glycine-cleavage complex (lipoylprotein) (No1)
   dihydrolipoylprotein [mitochondrion] + NAD [mitochondrion] + 3.0899e-07 prot_Q6C340 [cytoplasm] + 3.0899e-07 prot_Q6C7J7 [cytoplasm] + 3.0899e-07 prot_Q6C8C6 [cytoplasm] + 3.0899e-07 prot_Q6CHE0 [cytoplasm] -> H+ [mitochondrion] + lipoylprotein [mitochondrion] + NADH [mitochondrion]
   Genes: YALI0E00242g and YALI0F02849g and YALI0D20768g and YALI0A09856g

59. glycine hydroxymethyltransferase (No2)
   1.8519e-05 prot_Q6C5P5 [cytoplasm] + pmet_y000503 [mitochondrion] -> 5,10-methylenetetrahydrofolate [mitochondrion] + H2O [mitochondrion] + L-glycine [mitochondrion]
   Genes: YALI0E16346g

60. glycine hydroxymethyltransferase (reversible) (No2)
   1.7581e-05 prot_Q6C5P5 [cytoplasm] + pmet_y000503_REV [mitochondrion] -> L-serine [mitochondrion] + THF [mitochondrion]
   Genes: YALI0E16346g

61. phosphoglycerate dehydrogenase (No1)
   3-phosphoglycerate + NAD + 8.9318e-07 prot_Q6C284 -> 3-phospho-hydroxypyruvate + H+ + NADH  (cytoplasm)
   Genes: YALI0F09966g

62. phosphoserine transaminase (No1)
   3-phospho-hydroxypyruvate + L-glutamate + 0.00011156 prot_Q6C2N1 -> 2-oxoglutarate + 3-phospho-serine  (cytoplasm)
   Genes: YALI0F06468g

63. phosphoserine phosphatase (L-serine) (No1)
   3-phospho-serine + H2O + 3.4549e-07 prot_Q6CDX6 -> L-serine + phosphate  (cytoplasm)
   Genes: YALI0B20438g

64. phosphoglycerate mutase (No1)
   3-phosphoglycerate + 5.2411e-07 prot_Q6CFX7 -> 2-phospho-D-glyceric acid  (cytoplasm)
   Genes: YALI0B02728g

65. phosphoglycerate mutase (reversible) (No1)
   2-phospho-D-glyceric acid + 5.2411e-07 prot_Q6CFX7 -> 3-phosphoglycerate  (cytoplasm)
   Genes: YALI0B02728g